Base Excision Repair

Organism: Xenopus tropicalis
Source: Reactome R-XTR-73884; GO: base-excision repair (GO:0006284)

Inferred computationally, by protein orthology, from the curated human pathway; names of forms and residue numbers follow that pathway's proteins.

Part of: DNA Repair
Child pathways:
- Base-Excision Repair, AP Site Formation
- Resolution of Abasic Sites (AP sites)

References, PMID: 11937636, 10583946

Members (sub-pathways included) (40): LOC100485548, LOC100486672, LOC100486870, LOC100487067, LOC100487632, LOC100498553, LOC116407737, LOC116411633, LOC116411635, acd, adprs, apex1, fen1, h2ac13, h2ac17, h2ax.2, h2bc11, h2bc21, h4c3, lig1, lig3, mbd4, mpg, mutyh, neil1, neil3, nthl1, ogg1, parg, parp1, pnkp, polb, pot1, smug1, tdg, terf1, terf2ip, tinf2, ung, xrcc1